Predicted complex ADAMTS15-ADAMTS19-BCAM-CHST3 and others
Organism: Homo sapiens
Complex Portal accession: CPX-25630

Components:
PDGFRA (Platelet-derived growth factor receptor alpha, UniProt P16234)
BCAM (Basal cell adhesion molecule, UniProt P50895)
ST8SIA6 (Alpha-2,8-sialyltransferase 8F, UniProt P61647)
SEMA3F (Semaphorin-3F, UniProt Q13275)
PACS1 (Phosphofurin acidic cluster sorting protein 1, UniProt Q6VY07)
CHST3 (Carbohydrate sulfotransferase 3, UniProt Q7LGC8)
NDNF (Protein NDNF, UniProt Q8TB73)
ADAMTS15 (A disintegrin and metalloproteinase with thrombospondin motifs 15, UniProt Q8TE58)
ADAMTS19 (A disintegrin and metalloproteinase with thrombospondin motifs 19, UniProt Q8TE59)

hu.MAP: huMAP3_04786.1
Evidence: machine learning method evidence used in automatic assertion (ECO:0008004)